EMBL GEMs Lactobacillus fuchuensis DSM 14340 JCM 11249, a genome-scale metabolic model of Lactobacillus fuchuensis DSM 14340 JCM 11249: subsystems with one or two reactions
The model file names no subsystems; reactions are grouped by the subsystem or pathway that their identifiers have in BiGG, VMH, KEGG or MetaCyc, so a group may be only a fragment of its pathway.

PHAs Metabolism
- (R)-3-Hydroxyhexanoyl-[acyl-carrier protein] + CoA <=> Acyl carrier protein + (R)-Hydroxyhexanoyl-CoA in the cytosol. 3 Hydroxyacyl ACPCoA Transacylase, no gene assigned.
- 3-Oxohexanoyl-CoA + H+ + NADPH <=> NADP+ + (R)-Hydroxyhexanoyl-CoA in the cytosol. 3R  3 Hydroxyacyl CoANADP oxidoreductase (EC 1.1.1.36), no gene assigned.

Aromatic Compounds Degradation, B Ketoadipate pathway
- Succinyl-CoA + 3-Oxoadipate => 3-Oxoadipyl-CoA + Succinate in the cytosol. 3-oxoadipate CoA-transferase (EC 2.8.3.6), no gene assigned.

Benzoate degradation
- CoA + 3-Oxoadipyl-CoA => Acetyl-CoA + Succinyl-CoA in the cytosol. 3-oxoadipyl-CoA thiolase (EC 2.3.1.174), encoded by WP_025083377.1.

Tyrosine metabolism
- 5-Carboxymethyl-2-hydroxymuconate => 5-Carboxy-2-oxohept-3-enedioate in the cytosol. 5 carboxymethyl 2 hydroxymuconate delta isomerase (EC 5.3.3.10), no gene assigned.

Carbohydrate Metabolism
- (S)-2-Acetolactate + H+ => CO2 + R Acetoin in the cytosol. Acetolactate decarboxylase (EC 4.1.1.5), encoded by budA.

Pyruvate Met
- Acetyl phosphate + H2O => Acetate + H+ + Phosphate in the cytosol. Acylphosphatase (2) (EC 3.6.1.7), encoded by AC1U0W_RS05430.

Nucleotides
- DAMP + DATP <=> 2 DADP in the cytosol. Adenylate kinase (d form), encoded by WP_025083337.1.

Purine metabolism (De novo)
- 5-amino-1-(5-phospho-D-ribosyl)imidazole + ATP + CO2 + H2O => 5-amino-1-(5-phospho-D-ribosyl)imidazole-4-carboxylate + ADP + 2 H+ + Phosphate in the cytosol. Phosphoribosylaminoimidazole carboxylase  ATP dependent, encoded by purE and purK.

Glycerolipid metabolism
- D-Glyceraldehyde + H+ + NADPH => Glycerol + NADP+ in the cytosol. Alcohol dehydrogenase  glycerol  NADP (EC 1.1.1.72), encoded by WP_025083530.1.
- ATP + Dihydroxyacetone => ADP + Dihydroxyacetone phosphate + H+ in the cytosol. Dihydroxyacetone kinase (EC 2.7.1.29), encoded by dhaK.

1 2 Propanediol Catabolism
- H+ + NADH + Propanal <=> NAD+ + 1-Propanol in the cytosol. Alcohol dehydrogenase Propanal (EC 1.1.1.202), encoded by WP_025083113.1.
- CoA + NAD+ + Propanal <=> H+ + NADH + Propanoyl-CoA in the cytosol. Methylmalonate-semialdehyde dehydrogenase (propanol) (EC 1.2.1.87), encoded by AC1U0W_RS01440.

Redox Metabolism
- Formaldehyde + H2O + NAD+ => Formate + 2 H+ + NADH in the cytosol. Aldehyde dehydrogenase  formaldehyde  NAD (EC 1.2.1.46), encoded by WP_025084016.1.

Methylglyoxal Metabolism
- Dihydroxyacetone phosphate => Methylglyoxal + Phosphate in the cytosol. Methylglyoxal synthase (EC 4.2.3.3), encoded by mgsA (can also be spontaneous).
- H+ + Methylglyoxal + NADPH => Acetol + NADP+ in the cytosol. Aldose reductase (methylglyoxal) (EC 1.1.1.-), no gene assigned.

ARG transport
- Ornithine [cytosol] + L-Arginine [extracellular space] <=> L-Arginine [cytosol] + Ornithine [extracellular space]. Arginine/ornithine antiporter, encoded by WP_025082815.1.

Fatty acid synthesis
- Acetoacetyl-ACP + 11 H+ + 3 Malonyl-[acyl-carrier protein] + 8 NADPH => 3 Acyl carrier protein + 3 CO2 + Decanoyl-ACP (n-C10:0ACP) + 4 H2O + 8 NADP+ in the cytosol. Fatty acid biosynthesis (n-C10:0), no gene assigned.
- 3 H+ + Malonyl-[acyl-carrier protein] + 2 NADPH + Octadecanoyl-ACP (n-C18:0ACP) => Acyl carrier protein + CO2 + H2O + 2 NADP+ + Eicosanoyl-ACP (n-C20:0) in the cytosol. Fatty acid biosynthesis (n-C20:0), no gene assigned.

Nitrogen metabolism
- ATP + CO2 + Ammonium <=> ADP + Carbamoyl phosphate + 2 H+ in the cytosol. Carbamate kinase (EC 2.7.2.2), encoded by WP_025082817.1 or arcC.

Lipid & Cell Wall Metabolism
- H2O + 0.02 CDPdiacylglycerol (Saureus) => CMP + 2 H+ + 0.02 Phosphatidate (Saureus) in the cytosol. CDP-Diacylglycerol pyrophostatase (Saureus), no gene assigned.
- CTP + H+ + 0.02 Phosphatidate (Saureus) <=> Diphosphate + 0.02 CDPdiacylglycerol (Saureus) in the cytosol. CDP-Diacylglycerol synthetase (Saureus), encoded by AC1U0W_RS05965.

Cellulose Metabolism
- 2 H2O + Cellulose (n=6 repeating units) => 3 Cellobiose in the cytosol. Celluase, no gene assigned.

Alternate Carbon and Nitrogen source, Amines and Polyamines Metabolism
- H2O + Choline sulfate => Choline + H+ + Sulfate in the cytosol. CHOLINE-SULFATASE-RXN (EC 3.1.6.6), no gene assigned.

Glycine, serine and threonine metabolism
- Hydrogen sulfide + L-Serine => L-Cysteine + H2O in the cytosol. L-cysteine (EC 4.2.1.22), no gene assigned.
- Glycine + H+ + Lipoylprotein => CO2 + S Aminomethyldihydrolipoylprotein in the cytosol. Glycine-cleavage complex (EC 1.4.4.2), no gene assigned.

Secondary transporters
- 2-Dehydro-3-deoxy-D-gluconate [extracellular space] + H+ [extracellular space] <=> 2-Dehydro-3-deoxy-D-gluconate [cytosol] + H+ [cytosol]. 2-dehydro-3-deoxy-D-gluconate transport via proton symport, reversible, no gene assigned.

Folate biosynthesis
- Dihydroneopterin => Glycolaldehyde + 2 Amino 4 hydroxy 6 hydroxymethyl 7 8 dihydropteridine in the cytosol. Dihydroneopterin aldolase, encoded by WP_025083758.1.
- Chorismate + Ammonium => 4-amino-4-deoxychorismate + H2O in the cytosol. PABB (EC 2.6.1.85), no gene assigned.

Phenylacetyl-CoA pathway
- CoA + 2 H2O + 1,2-Dihydroxy-1,2-dihydrophenylacetyl-CoA => (3S)-3-Hydroxyadipyl-CoA + Acetyl-CoA + H+ + H2 in the cytosol. 1,2-Dihydroxy-1,2-dihydrophenylacetyl-CoA Hydratase/Isomerase/Ketothiolase complex, no gene assigned.

Fatty Acid Degradation
- ATP + CoA + Tetradecanoate (n-C14:0) => AMP + Diphosphate + Tetradecanoyl-CoA (n-C14:0CoA) in the cytosol. Fatty acid  CoA ligase  tetradecanoate, encoded by AC1U0W_RS08330.

Fatty Acid Metabolism
- ATP + 9 CoA + 7 FAD + 8 H2O + 8 NAD+ + Octadecenoate (n-C18:1) => 9 Acetyl-CoA + AMP + 7 FADH2 + 8 H+ + 8 NADH + Diphosphate in the cytosol. FAO10, no gene assigned.
- 3 H+ + Malonyl-CoA + 2 NADPH + Octadecanoate (n-C18:0) => CO2 + CoA + H2O + 2 NADP+ + Arachidic acid in the cytosol. FAS200, no gene assigned.

Energy Metabolism
- 2 Fe3+ [extracellular space] + Ubiquinol [cytosol] => 2 Fe2+ [extracellular space] + 2 H+ [extracellular space] + Ubiquinone [cytosol]. Quinon:iron(III) oxidoreductase, no gene assigned.

One carbon pool by folate
- 5,6,7,8-Tetrahydrofolate + S Aminomethyldihydrolipoylprotein => 5,10-Methylenetetrahydrofolate + Ammonium + Dihydrolipolprotein in the cytosol. Glycine cleavage complex (EC 2.1.2.10), no gene assigned.

Glutamate metabolism
- ATP + L-Glutamate + Ammonium => ADP + L-Glutamine + H+ + Phosphate in the cytosol. Glutamine synthetase (EC 6.3.1.2), encoded by glnA.

Glucan Metabolism
- 3 H2O + Beta-1,3/1,4-glucan (Barley, n=4, Glc beta1->3,4 Glc) => 4 D-Glucose in the cytosol. Glucan hydrolysis by beta-1,4- and beta-1,3 glucosidase, encoded by WP_025083422.1.
- 5 H2O + Beta-1,3/1,4-glucan (Barley, n=6, Glc beta1->3,4 Glc) => 6 D-Glucose in the cytosol. Glucan hydrolysis by beta-1,4- and beta-1,3 glucosidase, encoded by WP_025083422.1.

Glyoxylate Metabolism
- ATP + (R)-Glycerate => 3-Phospho-D-glycerate + ADP + H+ in the cytosol. Glycerate kinase (EC 2.7.1.31), encoded by WP_035438794.1.

Glyoxylate and dicarboxylate metabolism
- Glycolate + O2 => Glyoxylate + Hydrogen peroxide in the cytosol. Glycolate oxidase (EC 1.1.3.15), no gene assigned.

Glutathione metabolism
- 2 Reduced glutathione + Hydrogen peroxide => Oxidized glutathione + 2 H2O in the cytosol. Glutathione peridoxase (EC 1.11.1.9), encoded by AC1U0W_RS02090.
- Reduced glutathione + H2O => Cys-Gly + L-Glutamate in the cytosol. Glutathione hydralase (periplasmic) (EC 3.4.19, 3.4.19.13), no gene assigned.

Central Metabolism
- Butanoyl-CoA <=> Isobutyryl-CoA in the cytosol. Isobutyryl-CoA mutase (EC 5.4.99.13), no gene assigned.
- ATP + Phosphate + Pyruvate => AMP + H+ + Phosphoenolpyruvate + Diphosphate in the cytosol. Pyruvate,phosphate dikinase. (EC 2.7.9.1), encoded by WP_025083202.1.

Amino Acid Metabolism
- LL-2,6-Diaminoheptanedioate + 2-Oxoglutarate => L-Glutamate + H+ + H2O + 2,3,4,5-Tetrahydrodipicolinate in the cytosol. LL-diaminopimelate aminotransferase (EC 2.6.1.83), no gene assigned.
- Glyceraldehyde 3-phosphate + L-Glutamine + Alpha-D-Ribose 5-phosphate => L-Glutamate + H+ + 3 H2O + Phosphate + Pyridoxal 5'-phosphate in the cytosol. Pyridoxal-5-phosphate synthase, no gene assigned.

Laminarine Metabolism
- H2O + Laminaribiose => 2 D-Glucose in the cytosol. Laminaribiase, encoded by WP_025083422.1.

ATP-driven transport
- ATP [cytosol] + H2O [cytosol] + L-Lysine [extracellular space] => ADP [cytosol] + H+ [cytosol] + L-Lysine [cytosol] + Phosphate [cytosol]. L-lysine transport via ABC system (EC 3.6.3.21), encoded by AC1U0W_RS01300.

Anaplerotic Reactions
- L-Malate + NAD+ => CO2 + NADH + Pyruvate in the cytosol. Malic enzyme (NAD) (EC 1.1.1.39), encoded by WP_025083734.1.
- H2O + Diphosphate => H+ + 2 Phosphate in the cytosol. Inorganic diphosphatase (EC 3.6.1.1), encoded by AC1U0W_RS07585.

Inositol phosphate metabolism
- D-Glucose 6-phosphate => 1D-myo-Inositol 1-phosphate in the cytosol. Myo Inositol 1 phosphate synthase (EC 5.5.1.4), no gene assigned.

Biomass and maintenance functions
- ATP + H2O => ADP + H+ + Phosphate in the cytosol. Nucleoside-triphosphatase (ATP) (EC 3.6.4.9), encoded by rsgA or WP_025082876.1 or WP_025083885.1.
- ATP + H2O => ADP + H+ + Phosphate in the cytosol. ATP maintenance requirement (EC 3.6.1.15, 3.6.1.3, 3.6.1.5), spontaneous (no gene).

Phenylalanine metabolism
- H2 + O2 + Phenylacetyl-CoA => 1,2-Dihydroxy-1,2-dihydrophenylacetyl-CoA in the cytosol. Phenylacetyl-CoA oxygenase/reductase, no gene assigned.

Propanoate metabolism
- ATP + Bicarbonate + Propanoyl-CoA => ADP + H+ + (S)-Methylmalonyl-CoA + Phosphate in the cytosol. Propionyl-CoA carboxylase (EC 6.4.1.3), no gene assigned.

Histidine metabolism
- ATP + Alpha-D-Ribose 5-phosphate <=> AMP + H+ + 5-Phospho-alpha-D-ribose 1-diphosphate in the cytosol. Phosphoribosylpyrophosphate synthetase (EC 2.7.6.1), encoded by AC1U0W_RS03855.

Pyridoxine Metabolism
- 2 Hydrogen peroxide + Pyridoxamine => 2 H2O + Ammonium + 0.5 O2 + Pyridoxal in the cytosol. Pyridoxal oxidase (EC 1.4.3.5), no gene assigned.

Oxidoreduction of electron transfer metabolites
- H+ + NADPH + Succinyl-CoA <=> CoA + NADP+ + Succinic semialdehyde in the cytosol. Succinyl-coA reductase (NADPH) (EC 1.2.1.76), no gene assigned.

FUM transport
- Succinate [cytosol] + Fumarate [extracellular space] <=> Fumarate [cytosol] + Succinate [extracellular space]. Succinate:fumarate antiporter, no gene assigned.

SUC transport
- ATP [cytosol] + H2O [cytosol] + Sucrose [extracellular space] => ADP [cytosol] + H+ [cytosol] + Phosphate [cytosol] + Sucrose [cytosol]. Sucrose transport in via ABC transport, no gene assigned.

Phosphate and sulfur
- 4 H+ + 3 NADPH + Sulfite => 3 H2O + Hydrogen sulfide + 3 NADP+ in the cytosol. Sulfite reductase  NADPH2 (EC 1.8.1.2), no gene assigned.

Lipopolysaccharide biosynthesis
- DTDP-L-rhamnose + NADP+ <=> DTDP-4-dehydro-6-deoxy-L-mannose + H+ + NADPH in the cytosol. DTDP-4-dehydrorhamnose reductase (EC 1.1.1.133), encoded by WP_025083560.1.

Glycine, serine, alanine, and threonine metabolism
- L-Allo-threonine => Acetaldehyde + Glycine in the cytosol. L-allo-Threonine Aldolase (EC 4.1.2.5), encoded by WP_025083209.1.
- L-Threonine => Acetaldehyde + Glycine in the cytosol. Threonine aldolase (EC 4.1.2.5), encoded by WP_025083209.1.

Thiamine metabolism
- H2O + Thiamin => 4-Amino-5-hydroxymethyl-2-methylpyrimidine + 4-Methyl-5-(2-hydroxyethyl)-thiazole + H+ in the cytosol. Thiaminase (EC 3.5.99.2), encoded by WP_025083763.1.

Aminosugar metabolism
- H2O + UDP-N-acetyl-D-glucosamine => N-Acetyl-D-mannosamine + H+ + UDP in the cytosol. UDP-N-acetyl-D-glucosamine 2-epimerase (Hydrolysis) (EC 5.1.3.7), encoded by WP_025083582.1 or WP_025083751.1.

Xylan Metabolism
- 2 H2O + Xylotriose <=> 3 D-Xylose in the cytosol. Exo-xylosidase, encoded by WP_025083422.1.
- H2O + Xylobiose <=> 2 D-Xylose in the cytosol. Exo-xylosidase, encoded by WP_025083422.1.